MapMan bin: Photosynthesis > calvin cycle > ribulose-1,5-bisphosphat carboxylase/oxygenase (RuBisCo) activity > RuBisCo heterodimer > small subunit
Species: Oryza brachyantha
Database: MapMan bin assignment (PLAZA 5.0)
Identifier: 1.2.1.1.2
Parent bin: Photosynthesis > calvin cycle > ribulose-1,5-bisphosphat carboxylase/oxygenase (RuBisCo) activity > RuBisCo heterodimer

Genes assigned to this bin (3):
- LOC102714067 (ribulose bisphosphate carboxylase small chain clone 512-like)
- LOC102721219 (ribulose bisphosphate carboxylase small chain, chloroplastic)
- RBCS
